L-homocysteine biosynthesis in Tsukamurella asaccharolytica

Class: Amino-acid biosynthesis. Proteins placed by automatic annotation (unreviewed entries).

Sub-pathway: L-homocysteine from S-adenosyl-L-homocysteine
Step 1 of 1: adenosylhomocysteinase (EC 3.13.2.1). Genes: ahcY (FK529_18005, A0A5C5R4C1), ahcY (FK529_16680, A0A5C5R5Y4)
  S-adenosyl-L-homocysteine + H2O = L-homocysteine + adenosine [RHEA:21708]
